Organism: Brachypodium distachyon
Source: MapMan bin assignment (PLAZA 5.0)

Genes assigned to this bin (3):
- Bradi2g12800
- LOC100821280 (dephospho-CoA kinase)
- LOC100824701 (dephospho-CoA kinase)

MapMan bin: Coenzyme metabolism > coenzyme A biosynthesis > dephospho-coenzyme A kinase
Identifier: 7.4.6
Parent bin: Coenzyme metabolism > coenzyme A biosynthesis
